Selenocysteinyl-tRNA(Sec) biosynthesis in Nocardia aurantia

Class: Aminoacyl-tRNA biosynthesis. Proteins placed by automatic annotation (unreviewed entries).

Sub-pathway: L-seryl-tRNA(Sec) from L-serine and tRNA(Sec)
Step 1 of 1: serine--tRNA ligase (EC 6.1.1.11). Genes: serS (NRB56_25140, A0A7K0DME6)
  tRNA(Sec) + L-serine + ATP = L-seryl-tRNA(Sec) + AMP + diphosphate + H(+) [RHEA:42580]
  tRNA(Ser) + L-serine + ATP = L-seryl-tRNA(Ser) + AMP + diphosphate + H(+) [RHEA:12292]
